Cellular respiration > oxidative phosphorylation > alternative NAD(P)H dehydrogenase activities > alternative oxidase (AOx)
Setaria italica, MapMan bin assignment (PLAZA 5.0)

Identifier: 2.4.2.2
Parent bin: Cellular respiration > oxidative phosphorylation > alternative NAD(P)H dehydrogenase activities

Genes assigned to this bin (4):
Seita.1G286500 Seita.7G223900 Seita.7G223700 Seita.7G223800
